Organism: Fusarium ambrosium. Proteins placed by automatic annotation (unreviewed entries).

Sub-pathway: (S)-3-hydroxy-3-methylglutaryl-CoA from 3-isovaleryl-CoA
Step 2 of 3: methylcrotonoyl-CoA carboxylase (EC 6.4.1.4). Genes: CDV31_012397 (A0A428TA33), CDV31_011899 (A0A428TDX0), CDV31_003117 (A0A428UUQ3)
  3-methylbut-2-enoyl-CoA + hydrogencarbonate + ATP = 3-methyl-(2E)-glutaconyl-CoA + ADP + phosphate + H(+) [RHEA:13589]

Pathway: L-leucine degradation (amino-acid degradation) in Fusarium ambrosium.
